Organism: Canis familiaris

Inferred computationally, by protein orthology, from the curated human pathway; names of forms and residue numbers follow that pathway's proteins.

Steps in order:

Reaction 1: ABHD14B hydrolyses PNPB
Inputs: H2O + PNPB
Outputs: PNP + BUT
Location: cytosol
Enzyme or catalyst: ABHD14B, hydrolase activity (EC 3)
Where:
  PNPB = p-nitrophenyl butyrate
  PNP = 4-nitrophenol
  BUT = butyrate
Evidence (PubMed): 14672934
Leads to: step 2

Reaction 2: p-nitrophenol + PAPS => p-nitrophenol sulfate + PAP
Inputs: PAPS + PNP
Outputs: p-nitrophenol sulfate + PAP
Location: cytosol
Enzyme or catalyst: SULT1A1,A2,C2,4A1, aryl sulfotransferase activity (EC 2.8.2.1)
Where:
  PAPS = 3'-phosphonato-5'-adenylyl sulfate(4-)
  p-nitrophenol sulfate = 4-nitrophenyl hydrogen sulfate
  PAP = adenosine 3',5'-bismonophosphate(4-)
  SULT1A1,A2,C2,4A1 = any of SULT1A1 dimer, SULT1C4 dimer, SULT4A1 dimer
  SULT1A1 dimer = complex of 2 SULT1A1
  SULT1C4 dimer = complex of 2 SULT1C4
  SULT4A1 dimer = complex of 2 SULT4A1
Evidence (PubMed): 12039030, 9852044, 9566739, 8697101
Follows, from another pathway: adenylyl sulfate (APS) + ATP => PAPS + ADP
Leads to: step 16

Reaction 3: 3,5,3'-triiodothyronine + PAPS => 3,5,3'-triiodothyronine 4-sulfate + PAP
Inputs: PAPS + T3
Outputs: 3,5,3'-triiodothyronine 4-sulfate + PAP
Location: cytosol
Enzyme or catalyst: SULT dimers (T3), aryl sulfotransferase activity (EC 2.8.2.1)
Where:
  T3 = 3,3',5-triiodo-L-thyronine zwitterion
  3,5,3'-triiodothyronine 4-sulfate = 3,3',5-triiodo-L-thyronine sulfate
  SULT dimers (T3) = any of SULT1A1 dimer, SULT1B1 dimer, SULT1C1 dimer, SULT1E1 dimer, SULT4A1 dimer, SULT6B1 dimer
  SULT1B1 dimer = complex of 2 SULT1B1
  SULT1C1 dimer = complex of 2 SULT1C2
  SULT1E1 dimer = complex of 2 SULT1E1 (LOC482182)
  SULT6B1 dimer = complex of 2 SULT6B1
Evidence (PubMed): 12039030, 11077054, 8126143, 11739018, 9463486, 10199779, 10512730
Follows, from another pathway: adenylyl sulfate (APS) + ATP => PAPS + ADP
Leads to: step 16

Reaction 4: dehydroepiandrosterone (DHEA) + PAPS => DHEA sulfate + PAP
Inputs: PAPS + DHEA
Outputs: DHEA-SO4 + PAP
Location: cytosol
Enzyme or catalyst: SULTs active on pregnenolone, steroid sulfotransferase activity (EC 2.8.2.15)
Where:
  DHEA = dehydroepiandrosterone
  DHEA-SO4 = dehydroepiandrosterone sulfate(1-)
  SULTs active on pregnenolone = any of SULT2B1-2 dimer, SULT1E1 dimer
  SULT2B1-2 dimer = complex of 2 SULT2B1-2
Evidence (PubMed): 11457664, 2268288, 8185618
Follows, from another pathway: adenylyl sulfate (APS) + ATP => PAPS + ADP
Leads to: step 16

Reaction 5: SULTs transfer (SO4)2- group to 27HCHOL
Inputs: PAPS [cytosol] + 27HCHOL [endoplasmic reticulum membrane]
Outputs: PAP [cytosol] + 27HCHOL3S [cytosol]
Enzyme or catalyst: SULT2B1-2 dimer [cytosol], alcohol sulfotransferase activity (EC 2.8.2.2)
Where:
  27HCHOL = 26-hydroxycholesterol
  27HCHOL3S = 26-hydroxycholesterol 3-sulfate
Evidence (PubMed): 11416019
Follows, from another pathway: adenylyl sulfate (APS) + ATP => PAPS + ADP
Leads to: step 16

Reaction 6: estrone + PAPS => estrone 3-sulfate + PAP
Inputs: PAPS + E1
Outputs: PAP + E1S
Location: cytosol
Enzyme or catalyst: SULT1E1 dimer, estrone sulfotransferase activity (EC 2.8.2.4)
Where:
  E1 = estrone
  E1S = estrone 3-sulfate(1-)
Evidence (PubMed): 7779757, 8185618, 7678732
Follows, from another pathway: adenylyl sulfate (APS) + ATP => PAPS + ADP
Leads to: step 16

Reaction 7: SULT1A1 dimer sulfonates NHABP
Inputs: PAPS + NHABP
Outputs: NHABP-SO4 + PAP
Location: cytosol
Enzyme or catalyst: SULT1A1 dimer, aryl sulfotransferase activity (EC 2.8.2.1)
Where:
  NHABP = N-hydroxy-4-aminobiphenyl
  NHABP-SO4 = N-hydroxy-4-aminobiphenyl O-sulfate
Evidence (PubMed): 9034160, 10503886, 12372849
Follows, from another pathway: adenylyl sulfate (APS) + ATP => PAPS + ADP
Leads to: step 16

Reaction 8: cholesterol + PAPS => cholesterol sulfate + PAP
Inputs: PAPS + CHOL
Outputs: PAP + cholesterol sulfate
Location: cytosol
Enzyme or catalyst: SULT2B1-2 dimer, alcohol sulfotransferase activity (EC 2.8.2.2)
Where:
  CHOL = cholesterol
Evidence (PubMed): 11416019, 12730293, 12145317
Follows, from another pathway: adenylyl sulfate (APS) + ATP => PAPS + ADP
Leads to: step 16

Reaction 9: SULT1A3,4 dimers sulfate DA to DAOS
Inputs: PAPS + DA
Outputs: DAOS + PAP
Location: cytosol
Enzyme or catalyst: SULT1A1 dimer, aryl sulfotransferase activity (EC 2.8.2.1)
Where:
  DA = dopaminium(1+)
  DAOS = dopamine 3-O-sulfate
Evidence (PubMed): 15358107, 6139755, 6770210, 14622112
Follows, from another pathway: adenylyl sulfate (APS) + ATP => PAPS + ADP
Leads to: step 16

Reaction 10: SULT1A1 dimer sulfonates PARA to PARA-SO4
Inputs: PAPS + APAP
Outputs: PARA-SO4 + PAP
Location: cytosol
Enzyme or catalyst: SULT1A1 dimer, aryl sulfotransferase activity (EC 2.8.2.1)
Where:
  APAP = paracetamol [Guide to Pharmacology:5239]
  PARA-SO4 = paracetamol sulfate
Evidence (PubMed): 10503886, 12372849
Follows, from another pathway: adenylyl sulfate (APS) + ATP => PAPS + ADP
Leads to: step 16

Reaction 11: N-hydroxy-2-acetylaminofluorene + PAPS => 2-acetylaminofluorene-N-sulfate + PAP
Inputs: PAPS + N-hydroxy-2-acetamidofluorene
Outputs: PAP + AAF-N-S
Location: cytosol
Enzyme or catalyst: SULTs active on NH2AAF, sulfotransferase activity (EC 2.8.2)
Where:
  AAF-N-S = 2-acetamidofluorene N-sulfate
  SULTs active on NH2AAF = any of SULT1A1 dimer, SULT1C1 dimer, SULT1C4 dimer
Evidence (PubMed): 9852044, 11154739
Follows, from another pathway: adenylyl sulfate (APS) + ATP => PAPS + ADP
Leads to: step 16

Reaction 12: SULTs transfer (SO4)2- group to PREG
Inputs: PAPS + PREG
Outputs: PREGS + PAP
Location: cytosol
Enzyme or catalyst: SULTs active on pregnenolone, steroid sulfotransferase activity (EC 2.8.2.15)
Where:
  PREG = pregnenolone
  PREGS = pregnenolone sulfate
Evidence (PubMed): 11457664, 12145317
Follows, from another pathway: adenylyl sulfate (APS) + ATP => PAPS + ADP
Leads to: step 16

Reaction 13: 3,3'-diiodothyronine + PAPS => 3,3'-diiodothyronine 4-sulfate + PAP
Inputs: PAPS + 3,3'-diiodothyronine
Outputs: PAP + 3,3'-diiodothyronine 4-sulfate
Location: cytosol
Enzyme or catalyst: SULT dimers (T2), aryl sulfotransferase activity (EC 2.8.2.1)
Where:
  3,3'-diiodothyronine 4-sulfate = 3,3'-diiodo-L-thyronine sulfate
  SULT dimers (T2) = any of SULT1A1 dimer, SULT1B1 dimer, SULT1C1 dimer, SULT1E1 dimer, SULT6B1 dimer
Evidence (PubMed): 11077054, 11739018, 9463486, 10199779, 10512730
Follows, from another pathway: adenylyl sulfate (APS) + ATP => PAPS + ADP
Leads to: step 16

Reaction 14: beta-estradiol + PAPS => beta-estradiol 3-sulfate + PAP
Inputs: PAPS + EST17b
Outputs: E2-SO4 + PAP
Location: cytosol
Enzyme or catalyst: SULT1E1 dimer, steroid sulfotransferase activity (EC 2.8.2.15)
Where:
  EST17b = 17beta-estradiol
  E2-SO4 = 17beta-estradiol 3-sulfate
Evidence (PubMed): 7779757
Follows, from another pathway: adenylyl sulfate (APS) + ATP => PAPS + ADP
Leads to: step 16

Reaction 15: Phenol can form a sulfate conjugate
Inputs: PAPS + PhOH
Outputs: PAP + Phenyl sulfate
Location: cytosol
Enzyme or catalyst: SULT1A1 dimer, aryl sulfotransferase activity (EC 2.8.2.1)
Where:
  PhOH = phenol
  Phenyl sulfate = phenyl hydrogen sulfate
Evidence (PubMed): 9034160, 12372849
Follows, from another pathway: adenylyl sulfate (APS) + ATP => PAPS + ADP
Leads to: step 16

Reaction 16: Adenosine 3',5'-bisphosphate (PAP) + H2O => AMP + orthophosphate
Inputs: H2O + PAP
Outputs: Pi + AMP
Location: cytosol
Enzyme or catalyst: BPNT1, 3'(2'),5'-bisphosphate nucleotidase activity (EC 3.1.3.7)
Evidence (PubMed): 10224133

Reaction 17: TPST1,2 transfer SO4(2-) from PAPS to PODXL2
Inputs: 2 PAPS + PODXL2
Outputs: 2 PAP + OSulf-Y97,118-PODXL2
Location: Golgi lumen
Enzyme or catalyst: TPST1,2 [Golgi membrane], protein-tyrosine sulfotransferase activity (EC 2.8.2.20)
Where:
  OSulf-Y97,118-PODXL2: with O4'-sulfo-L-tyrosine at 97, O4'-sulfo-L-tyrosine at 118
  TPST1,2 = any of TPST1, TPST2
Evidence (PubMed): 12889478, 9501187, 23481380, 18672380, 18606703
Follows, from another pathway: SLC35B2,3 exchange cytosolic PAPS with Golgi PAP
Leads to: step 18

Reaction 18: IMPAD1 hydrolyses PAP to AMP
Inputs: PAP + H2O
Outputs: AMP + Pi
Location: Golgi lumen
Enzyme or catalyst: IMPAD1:Mg2+, 3'(2'),5'-bisphosphate nucleotidase activity (EC 3.1.3.7)
Negative regulators: Li+
Where:
  IMPAD1:Mg2+ = complex of Mg2+, IMPAD1 (BPNT2)
  Li+ = lithium(1+)
Evidence (PubMed): 23479625

Genes (14): ABHD14B, BPNT1, BPNT2, LOC482182, PODXL2, SULT1A1, SULT1B1, SULT1C2, SULT1C4, SULT2B1, SULT4A1, SULT6B1, TPST1, TPST2

Name of the pathway: Cytosolic sulfonation of small molecules
Reactome R-CFA-156584; GO: 3'-phosphoadenosine 5'-phosphosulfate metabolic process (GO:0050427)

Parent pathway: Phase II - Conjugation of compounds

Evidence (PubMed): 9034160, 16322073, 10503886, 15167709, 12372849, 11154739